One subsystem of EMBL GEMs Bacillus sporothermodurans B4102, a genome-scale metabolic model of Bacillus sporothermodurans B4102: 3 reactions and 2 genes.
The model file names no subsystems; reactions are grouped by the subsystem or pathway that their identifiers have in BiGG, VMH, KEGG or MetaCyc, so a group may be only a fragment of its pathway.

1. Glycerate kinase, EC 2.7.1.31
   ATP + (R)-Glycerate => 3-Phospho-D-glycerate + ADP + H+  (cytosol)
   Genes: WP_066235241.1

2. Glycolate dehydrogenase (NAD), EC 1.1.1.79
   Glyoxylate + H+ + NADH => Glycolate + NAD+  (cytosol)
   Genes: WP_066235029.1

3. Glycolate dehydrogenase (NADP), EC 1.1.1.79
   Glyoxylate + H+ + NADPH => Glycolate + NADP+  (cytosol)
   Genes: WP_066235029.1

Subsystem: Glyoxylate Metabolism